One subsystem of AGORA2 Alcaligenes faecalis NBIB 017, a genome-scale metabolic model of Alcaligenes faecalis NBIB 017, version 2.01: 128 reactions and 38 genes (part 2 of 2).

67. 6-methyl-3-hydroxy-octanoyl-ACP hydro-lyase, EC 4.2.1.59
   6-methyl-3-hydroxy-octanoyl-ACP => 6-methyl-trans-oct-2-enoyl-ACP + Water  (cytosol)

68. 6-methyl-trans-oct-2-enoyl-ACPNAD+ oxidoreductase (A-specific), EC 1.3.1.9
   6-methyl-trans-oct-2-enoyl-ACP + proton + Nicotinamide adenine dinucleotide - reduced => 6-methyl-octanoyl-ACP + Nicotinamide adenine dinucleotide  (cytosol)
   Genes: Alcaligenes_faecalis_NBIB_017__.RAST.CDS.3335

69. 6-methyl-octanoyl-ACPmalonyl-[acyl-carrier-protein] C-acyltransferase (decarboxylating), EC 2.3.1.41
   6-methyl-octanoyl-ACP + proton + Malonyl-[acyl-carrier protein] => 8-methyl-3-oxo-decanoyl-ACP + acyl carrier protein + Carbon dioxide  (cytosol)
   Genes: Alcaligenes_faecalis_NBIB_017__.RAST.CDS.2845 and Alcaligenes_faecalis_NBIB_017__.RAST.CDS.2841

70. 8-methyl-3-oxo-decanoyl-ACPNADP+ oxidoreductase, EC 1.1.1.100
   8-methyl-3-oxo-decanoyl-ACP + proton + Nicotinamide adenine dinucleotide phosphate - reduced <=> 8-methyl-3-hydroxy-decanoyl-ACP + Nicotinamide adenine dinucleotide phosphate  (cytosol)
   Genes: Alcaligenes_faecalis_NBIB_017__.RAST.CDS.53 or Alcaligenes_faecalis_NBIB_017__.RAST.CDS.1461 or Alcaligenes_faecalis_NBIB_017__.RAST.CDS.225 or Alcaligenes_faecalis_NBIB_017__.RAST.CDS.3768 or Alcaligenes_faecalis_NBIB_017__.RAST.CDS.2843 or Alcaligenes_faecalis_NBIB_017__.RAST.CDS.1974 or Alcaligenes_faecalis_NBIB_017__.RAST.CDS.3400 or Alcaligenes_faecalis_NBIB_017__.RAST.CDS.224 or Alcaligenes_faecalis_NBIB_017__.RAST.CDS.916 or Alcaligenes_faecalis_NBIB_017__.RAST.CDS.1169 or Alcaligenes_faecalis_NBIB_017__.RAST.CDS.2497 or Alcaligenes_faecalis_NBIB_017__.RAST.CDS.3311 or Alcaligenes_faecalis_NBIB_017__.RAST.CDS.1454 or Alcaligenes_faecalis_NBIB_017__.RAST.CDS.1568

71. 8-methyl-3-hydroxy-decanoyl-ACP hydro-lyase, EC 4.2.1.59
   8-methyl-3-hydroxy-decanoyl-ACP => 8-methyl-trans-dec-2-enoyl-ACP + Water  (cytosol)

72. 8-methyl-trans-dec-2-enoyl-ACPNAD+ oxidoreductase (A-specific), EC 1.3.1.9
   8-methyl-trans-dec-2-enoyl-ACP + proton + Nicotinamide adenine dinucleotide - reduced => 8-methyl-decanoyl-ACP + Nicotinamide adenine dinucleotide  (cytosol)
   Genes: Alcaligenes_faecalis_NBIB_017__.RAST.CDS.3335

73. 8-methyl-decanoyl-ACPmalonyl-[acyl-carrier-protein] C-acyltransferase (decarboxylating), EC 2.3.1.41
   8-methyl-decanoyl-ACP + proton + Malonyl-[acyl-carrier protein] => 10-methyl-3-oxo-dodecanoyl-ACP + acyl carrier protein + Carbon dioxide  (cytosol)
   Genes: Alcaligenes_faecalis_NBIB_017__.RAST.CDS.2845 and Alcaligenes_faecalis_NBIB_017__.RAST.CDS.2841

74. 10-methyl-3-oxo-dodecanoyl-ACPNADP+ oxidoreductase, EC 1.1.1.100
   10-methyl-3-oxo-dodecanoyl-ACP + proton + Nicotinamide adenine dinucleotide phosphate - reduced <=> 10-methyl-3-hydroxy-dodecanoyl-ACP + Nicotinamide adenine dinucleotide phosphate  (cytosol)
   Genes: Alcaligenes_faecalis_NBIB_017__.RAST.CDS.3400 or Alcaligenes_faecalis_NBIB_017__.RAST.CDS.916 or Alcaligenes_faecalis_NBIB_017__.RAST.CDS.224 or Alcaligenes_faecalis_NBIB_017__.RAST.CDS.1169 or Alcaligenes_faecalis_NBIB_017__.RAST.CDS.2497 or Alcaligenes_faecalis_NBIB_017__.RAST.CDS.3311 or Alcaligenes_faecalis_NBIB_017__.RAST.CDS.1454 or Alcaligenes_faecalis_NBIB_017__.RAST.CDS.1568 or Alcaligenes_faecalis_NBIB_017__.RAST.CDS.53 or Alcaligenes_faecalis_NBIB_017__.RAST.CDS.1461 or Alcaligenes_faecalis_NBIB_017__.RAST.CDS.225 or Alcaligenes_faecalis_NBIB_017__.RAST.CDS.2843 or Alcaligenes_faecalis_NBIB_017__.RAST.CDS.3768 or Alcaligenes_faecalis_NBIB_017__.RAST.CDS.1974

75. 10-methyl-3-hydroxy-dodecanoyl-ACP hydro-lyase, EC 4.2.1.59
   10-methyl-3-hydroxy-dodecanoyl-ACP => 10-methyl-trans-dodec-2-enoyl-ACP + Water  (cytosol)

76. 10-methyl-trans-dodec-2-enoyl-ACPNAD+ oxidoreductase (A-specific), EC 1.3.1.9
   10-methyl-trans-dodec-2-enoyl-ACP + proton + Nicotinamide adenine dinucleotide - reduced => 10-methyl-dodecanoyl-ACP + Nicotinamide adenine dinucleotide  (cytosol)
   Genes: Alcaligenes_faecalis_NBIB_017__.RAST.CDS.3335

77. 4-methyl-pentanoyl-ACPmalonyl-[acyl-carrier-protein] C-acyltransferase (decarboxylating), EC 2.3.1.41
   4-methyl-pentanoyl-ACP + proton + Malonyl-[acyl-carrier protein] => 6-methyl-3-oxo-heptanoyl-ACP + acyl carrier protein + Carbon dioxide  (cytosol)
   Genes: Alcaligenes_faecalis_NBIB_017__.RAST.CDS.2841 and Alcaligenes_faecalis_NBIB_017__.RAST.CDS.2845

78. 6-methyl-3-oxo-heptanoyl-ACPNADP+ oxidoreductase, EC 1.1.1.100
   6-methyl-3-oxo-heptanoyl-ACP + proton + Nicotinamide adenine dinucleotide phosphate - reduced <=> 6-methyl-3-hydroxy-heptanoyl-ACP + Nicotinamide adenine dinucleotide phosphate  (cytosol)
   Genes: Alcaligenes_faecalis_NBIB_017__.RAST.CDS.3400 or Alcaligenes_faecalis_NBIB_017__.RAST.CDS.1169 or Alcaligenes_faecalis_NBIB_017__.RAST.CDS.224 or Alcaligenes_faecalis_NBIB_017__.RAST.CDS.916 or Alcaligenes_faecalis_NBIB_017__.RAST.CDS.3311 or Alcaligenes_faecalis_NBIB_017__.RAST.CDS.2497 or Alcaligenes_faecalis_NBIB_017__.RAST.CDS.1568 or Alcaligenes_faecalis_NBIB_017__.RAST.CDS.1454 or Alcaligenes_faecalis_NBIB_017__.RAST.CDS.1461 or Alcaligenes_faecalis_NBIB_017__.RAST.CDS.53 or Alcaligenes_faecalis_NBIB_017__.RAST.CDS.225 or Alcaligenes_faecalis_NBIB_017__.RAST.CDS.2843 or Alcaligenes_faecalis_NBIB_017__.RAST.CDS.3768 or Alcaligenes_faecalis_NBIB_017__.RAST.CDS.1974

79. 3-oxoacyl-[acyl-carrier-protein] synthase (n-C6:0), EC 2.3.1.41
   Butyryl-ACP (n-C4:0ACP) + proton + Malonyl-[acyl-carrier protein] => 3-Oxohexanoyl-[acyl-carrier protein] + acyl carrier protein + Carbon dioxide  (cytosol)
   Genes: Alcaligenes_faecalis_NBIB_017__.RAST.CDS.2841 and Alcaligenes_faecalis_NBIB_017__.RAST.CDS.2845

80. 3-oxoacyl-[acyl-carrier-protein] reductase (n-C6:0), EC 1.1.1.100
   3-Oxohexanoyl-[acyl-carrier protein] + proton + Nicotinamide adenine dinucleotide phosphate - reduced <=> (R)-3-Hydroxyhexanoyl-[acyl-carrier protein] + Nicotinamide adenine dinucleotide phosphate  (cytosol)
   Genes: Alcaligenes_faecalis_NBIB_017__.RAST.CDS.53 or Alcaligenes_faecalis_NBIB_017__.RAST.CDS.1461 or Alcaligenes_faecalis_NBIB_017__.RAST.CDS.225 or Alcaligenes_faecalis_NBIB_017__.RAST.CDS.2843 or Alcaligenes_faecalis_NBIB_017__.RAST.CDS.3768 or Alcaligenes_faecalis_NBIB_017__.RAST.CDS.1974 or Alcaligenes_faecalis_NBIB_017__.RAST.CDS.3400 or Alcaligenes_faecalis_NBIB_017__.RAST.CDS.916 or Alcaligenes_faecalis_NBIB_017__.RAST.CDS.224 or Alcaligenes_faecalis_NBIB_017__.RAST.CDS.1169 or Alcaligenes_faecalis_NBIB_017__.RAST.CDS.2497 or Alcaligenes_faecalis_NBIB_017__.RAST.CDS.3311 or Alcaligenes_faecalis_NBIB_017__.RAST.CDS.1454 or Alcaligenes_faecalis_NBIB_017__.RAST.CDS.1568

81. 3-hydroxyacyl-[acyl-carrier-protein] dehydratase (n-C6:0), EC 4.2.1.59
   (R)-3-Hydroxyhexanoyl-[acyl-carrier protein] => Water + trans-Hex-2-enoyl-[acyl-carrier protein]  (cytosol)

82. enoyl-[acyl-carrier-protein] reductase (NADH) (n-C6:0), EC 1.3.1.9
   proton + Nicotinamide adenine dinucleotide - reduced + trans-Hex-2-enoyl-[acyl-carrier protein] => Hexanoyl-ACP (n-C6:0ACP) + Nicotinamide adenine dinucleotide  (cytosol)
   Genes: Alcaligenes_faecalis_NBIB_017__.RAST.CDS.3335

83. 3-oxoacyl-[acyl-carrier-protein] synthase (n-C8:0), EC 2.3.1.41
   proton + Hexanoyl-ACP (n-C6:0ACP) + Malonyl-[acyl-carrier protein] => 3-Oxooctanoyl-[acyl-carrier protein] + acyl carrier protein + Carbon dioxide  (cytosol)
   Genes: Alcaligenes_faecalis_NBIB_017__.RAST.CDS.2841 and Alcaligenes_faecalis_NBIB_017__.RAST.CDS.2845

84. 3-oxoacyl-[acyl-carrier-protein] reductase (n-C8:0), EC 1.1.1.100
   3-Oxooctanoyl-[acyl-carrier protein] + proton + Nicotinamide adenine dinucleotide phosphate - reduced <=> (R)-3-Hydroxyoctanoyl-[acyl-carrier protein] + Nicotinamide adenine dinucleotide phosphate  (cytosol)
   Genes: Alcaligenes_faecalis_NBIB_017__.RAST.CDS.53 or Alcaligenes_faecalis_NBIB_017__.RAST.CDS.1461 or Alcaligenes_faecalis_NBIB_017__.RAST.CDS.225 or Alcaligenes_faecalis_NBIB_017__.RAST.CDS.3768 or Alcaligenes_faecalis_NBIB_017__.RAST.CDS.2843 or Alcaligenes_faecalis_NBIB_017__.RAST.CDS.1974 or Alcaligenes_faecalis_NBIB_017__.RAST.CDS.3400 or Alcaligenes_faecalis_NBIB_017__.RAST.CDS.916 or Alcaligenes_faecalis_NBIB_017__.RAST.CDS.224 or Alcaligenes_faecalis_NBIB_017__.RAST.CDS.1169 or Alcaligenes_faecalis_NBIB_017__.RAST.CDS.2497 or Alcaligenes_faecalis_NBIB_017__.RAST.CDS.3311 or Alcaligenes_faecalis_NBIB_017__.RAST.CDS.1454 or Alcaligenes_faecalis_NBIB_017__.RAST.CDS.1568

85. 3-hydroxyacyl-[acyl-carrier-protein] dehydratase (n-C8:0), EC 4.2.1.59
   (R)-3-Hydroxyoctanoyl-[acyl-carrier protein] => Water + trans-Oct-2-enoyl-[acyl-carrier protein]  (cytosol)

86. enoyl-[acyl-carrier-protein] reductase (NADH) (n-C8:0), EC 1.3.1.9
   proton + Nicotinamide adenine dinucleotide - reduced + trans-Oct-2-enoyl-[acyl-carrier protein] => Nicotinamide adenine dinucleotide + Octanoyl-ACP (n-C8:0ACP)  (cytosol)
   Genes: Alcaligenes_faecalis_NBIB_017__.RAST.CDS.3335

87. 6-methyl-heptanoyl-ACPmalonyl-[acyl-carrier-protein] C-acyltransferase (decarboxylating), EC 2.3.1.41
   6-methyl-heptanoyl-ACP + proton + Malonyl-[acyl-carrier protein] => 8-methyl-3-oxo-nonanoyl-ACP + acyl carrier protein + Carbon dioxide  (cytosol)
   Genes: Alcaligenes_faecalis_NBIB_017__.RAST.CDS.2841 and Alcaligenes_faecalis_NBIB_017__.RAST.CDS.2845

88. 8-methyl-3-oxo-nonanoyl-ACPNADP+ oxidoreductase, EC 1.1.1.100
   8-methyl-3-oxo-nonanoyl-ACP + proton + Nicotinamide adenine dinucleotide phosphate - reduced <=> 8-methyl-3-hydroxy-nonanoyl-ACP + Nicotinamide adenine dinucleotide phosphate  (cytosol)
   Genes: Alcaligenes_faecalis_NBIB_017__.RAST.CDS.3400 or Alcaligenes_faecalis_NBIB_017__.RAST.CDS.1169 or Alcaligenes_faecalis_NBIB_017__.RAST.CDS.916 or Alcaligenes_faecalis_NBIB_017__.RAST.CDS.224 or Alcaligenes_faecalis_NBIB_017__.RAST.CDS.3311 or Alcaligenes_faecalis_NBIB_017__.RAST.CDS.2497 or Alcaligenes_faecalis_NBIB_017__.RAST.CDS.1568 or Alcaligenes_faecalis_NBIB_017__.RAST.CDS.1454 or Alcaligenes_faecalis_NBIB_017__.RAST.CDS.1461 or Alcaligenes_faecalis_NBIB_017__.RAST.CDS.53 or Alcaligenes_faecalis_NBIB_017__.RAST.CDS.225 or Alcaligenes_faecalis_NBIB_017__.RAST.CDS.3768 or Alcaligenes_faecalis_NBIB_017__.RAST.CDS.2843 or Alcaligenes_faecalis_NBIB_017__.RAST.CDS.1974

89. 8-methyl-nonanoyl-ACPmalonyl-[acyl-carrier-protein] C-acyltransferase (decarboxylating), EC 2.3.1.41
   8-methyl-nonanoyl-ACP + proton + Malonyl-[acyl-carrier protein] => 10-methyl-3-oxo-undecanoyl-ACP + acyl carrier protein + Carbon dioxide  (cytosol)
   Genes: Alcaligenes_faecalis_NBIB_017__.RAST.CDS.2845 and Alcaligenes_faecalis_NBIB_017__.RAST.CDS.2841

90. 10-methyl-3-oxo-undecanoyl-ACPNADP+ oxidoreductase, EC 1.1.1.100
   10-methyl-3-oxo-undecanoyl-ACP + proton + Nicotinamide adenine dinucleotide phosphate - reduced <=> 10-methyl-3-hydroxy-undecanoyl-ACP + Nicotinamide adenine dinucleotide phosphate  (cytosol)
   Genes: Alcaligenes_faecalis_NBIB_017__.RAST.CDS.1974 or Alcaligenes_faecalis_NBIB_017__.RAST.CDS.3768 or Alcaligenes_faecalis_NBIB_017__.RAST.CDS.2843 or Alcaligenes_faecalis_NBIB_017__.RAST.CDS.225 or Alcaligenes_faecalis_NBIB_017__.RAST.CDS.53 or Alcaligenes_faecalis_NBIB_017__.RAST.CDS.1461 or Alcaligenes_faecalis_NBIB_017__.RAST.CDS.1454 or Alcaligenes_faecalis_NBIB_017__.RAST.CDS.1568 or Alcaligenes_faecalis_NBIB_017__.RAST.CDS.2497 or Alcaligenes_faecalis_NBIB_017__.RAST.CDS.3311 or Alcaligenes_faecalis_NBIB_017__.RAST.CDS.916 or Alcaligenes_faecalis_NBIB_017__.RAST.CDS.224 or Alcaligenes_faecalis_NBIB_017__.RAST.CDS.1169 or Alcaligenes_faecalis_NBIB_017__.RAST.CDS.3400

91. beta-ketoacyl-ACP synthase, EC 2.3.1.41
   Acetyl-ACP + proton + Malonyl-[acyl-carrier protein] => acyl carrier protein + Acetoacetyl-ACP + Carbon dioxide  (cytosol)
   Genes: Alcaligenes_faecalis_NBIB_017__.RAST.CDS.2841 and Alcaligenes_faecalis_NBIB_017__.RAST.CDS.2845

92. 3-oxoacyl-[acyl-carrier-protein] reductase (n-C4:0), EC 1.1.1.100
   Acetoacetyl-ACP + proton + Nicotinamide adenine dinucleotide phosphate - reduced <=> (3R)-3-Hydroxyacyl-[acyl-carrier protein] + Nicotinamide adenine dinucleotide phosphate  (cytosol)
   Genes: Alcaligenes_faecalis_NBIB_017__.RAST.CDS.3400 or Alcaligenes_faecalis_NBIB_017__.RAST.CDS.1169 or Alcaligenes_faecalis_NBIB_017__.RAST.CDS.916 or Alcaligenes_faecalis_NBIB_017__.RAST.CDS.224 or Alcaligenes_faecalis_NBIB_017__.RAST.CDS.3311 or Alcaligenes_faecalis_NBIB_017__.RAST.CDS.2497 or Alcaligenes_faecalis_NBIB_017__.RAST.CDS.1568 or Alcaligenes_faecalis_NBIB_017__.RAST.CDS.1454 or Alcaligenes_faecalis_NBIB_017__.RAST.CDS.1461 or Alcaligenes_faecalis_NBIB_017__.RAST.CDS.53 or Alcaligenes_faecalis_NBIB_017__.RAST.CDS.225 or Alcaligenes_faecalis_NBIB_017__.RAST.CDS.2843 or Alcaligenes_faecalis_NBIB_017__.RAST.CDS.3768 or Alcaligenes_faecalis_NBIB_017__.RAST.CDS.1974

93. 3-hydroxyacyl-[acyl-carrier-protein] dehydratase (n-C4:0), EC 4.2.1.59
   (3R)-3-Hydroxyacyl-[acyl-carrier protein] => But-2-enoyl-[acyl-carrier protein] + Water  (cytosol)

94. enoyl-[acyl-carrier-protein] reductase (NADH) (n-C4:0), EC 1.3.1.9
   But-2-enoyl-[acyl-carrier protein] + proton + Nicotinamide adenine dinucleotide - reduced => Butyryl-ACP (n-C4:0ACP) + Nicotinamide adenine dinucleotide  (cytosol)
   Genes: Alcaligenes_faecalis_NBIB_017__.RAST.CDS.3335

95. 12-methyl-trans-tridec-2-enoyl-ACPNAD+ oxidoreductase (A-specific), EC 1.3.1.9
   12-methyl-trans-tridec-2-enoyl-ACP + proton + Nicotinamide adenine dinucleotide - reduced => 12-methyl-tridecanoyl-ACP + Nicotinamide adenine dinucleotide  (cytosol)
   Genes: Alcaligenes_faecalis_NBIB_017__.RAST.CDS.3335

96. 14-methyl-trans-pentadec-2-enoyl-ACPNAD+ oxidoreductase (A-specific), EC 1.3.1.9
   14-methyl-trans-pentadec-2-enoyl-ACP + proton + Nicotinamide adenine dinucleotide - reduced => 14-methyl-pentadecanoyl-ACP + Nicotinamide adenine dinucleotide  (cytosol)
   Genes: Alcaligenes_faecalis_NBIB_017__.RAST.CDS.3335

97. 4-methyl-trans-pent-2-enoyl-ACPNAD+ oxidoreductase (A-specific), EC 1.3.1.9
   4-methyl-trans-pent-2-enoyl-ACP + proton + Nicotinamide adenine dinucleotide - reduced => 4-methyl-pentanoyl-ACP + Nicotinamide adenine dinucleotide  (cytosol)
   Genes: Alcaligenes_faecalis_NBIB_017__.RAST.CDS.3335

98. 6-methyl-trans-hept-2-enoyl-ACPNAD+ oxidoreductase (A-specific), EC 1.3.1.9
   6-methyl-trans-hept-2-enoyl-ACP + proton + Nicotinamide adenine dinucleotide - reduced => 6-methyl-heptanoyl-ACP + Nicotinamide adenine dinucleotide  (cytosol)
   Genes: Alcaligenes_faecalis_NBIB_017__.RAST.CDS.3335

99. 8-methyl-trans-non-2-enoyl-ACPNAD+ oxidoreductase (A-specific), EC 1.3.1.9
   8-methyl-trans-non-2-enoyl-ACP + proton + Nicotinamide adenine dinucleotide - reduced => 8-methyl-nonanoyl-ACP + Nicotinamide adenine dinucleotide  (cytosol)
   Genes: Alcaligenes_faecalis_NBIB_017__.RAST.CDS.3335

100. 3-hydroxyacyl-CoA dehydratase (3-hydroxyisobutyryl-CoA), EC 4.2.1.17
   2-Methylprop-2-enoyl-CoA + Water => (S)-3-Hydroxyisobutyryl-CoA  (cytosol)
   Genes: Alcaligenes_faecalis_NBIB_017__.RAST.CDS.2892 or Alcaligenes_faecalis_NBIB_017__.RAST.CDS.1078 or Alcaligenes_faecalis_NBIB_017__.RAST.CDS.851 or Alcaligenes_faecalis_NBIB_017__.RAST.CDS.738 or Alcaligenes_faecalis_NBIB_017__.RAST.CDS.3435 or Alcaligenes_faecalis_NBIB_017__.RAST.CDS.1259 or Alcaligenes_faecalis_NBIB_017__.RAST.CDS.368 or Alcaligenes_faecalis_NBIB_017__.RAST.CDS.3301 or Alcaligenes_faecalis_NBIB_017__.RAST.CDS.3306 or Alcaligenes_faecalis_NBIB_017__.RAST.CDS.2221 or Alcaligenes_faecalis_NBIB_017__.RAST.CDS.542

101. 3-hydroxyacyl-CoA ((R)-3-hydroxybutanoyl-CoA), EC 4.2.1.55
   (R)-3-hydroxybutanoyl-CoA(4-) <=> crotonoyl-CoA(4-) + Water  (cytosol)

102. 3-hydroxyacyl-CoA dehydratase (3-hydroxybutanoyl-CoA), EC 4.2.1.17
   (S)-3-hydroxybutanoyl-CoA(4-) <=> crotonoyl-CoA(4-) + Water  (cytosol)
   Genes: Alcaligenes_faecalis_NBIB_017__.RAST.CDS.3301 or Alcaligenes_faecalis_NBIB_017__.RAST.CDS.3306 or Alcaligenes_faecalis_NBIB_017__.RAST.CDS.542 or Alcaligenes_faecalis_NBIB_017__.RAST.CDS.2221 or Alcaligenes_faecalis_NBIB_017__.RAST.CDS.2892 or Alcaligenes_faecalis_NBIB_017__.RAST.CDS.1078 or Alcaligenes_faecalis_NBIB_017__.RAST.CDS.851 or Alcaligenes_faecalis_NBIB_017__.RAST.CDS.368 or Alcaligenes_faecalis_NBIB_017__.RAST.CDS.738 or Alcaligenes_faecalis_NBIB_017__.RAST.CDS.3435 or Alcaligenes_faecalis_NBIB_017__.RAST.CDS.1259

103. 2-Methylprop-2-enoyl-CoA (2-Methylbut-2-enoyl-CoA), EC 4.2.1.17
   2-methylcrotonoyl-CoA(4-) + Water <=> (2S,3S)-3-hydroxy-2-methylbutanoyl-CoA(4-)  (cytosol)
   Genes: Alcaligenes_faecalis_NBIB_017__.RAST.CDS.2892 or Alcaligenes_faecalis_NBIB_017__.RAST.CDS.1078 or Alcaligenes_faecalis_NBIB_017__.RAST.CDS.851 or Alcaligenes_faecalis_NBIB_017__.RAST.CDS.3435 or Alcaligenes_faecalis_NBIB_017__.RAST.CDS.738 or Alcaligenes_faecalis_NBIB_017__.RAST.CDS.1259 or Alcaligenes_faecalis_NBIB_017__.RAST.CDS.368 or Alcaligenes_faecalis_NBIB_017__.RAST.CDS.3301 or Alcaligenes_faecalis_NBIB_017__.RAST.CDS.3306 or Alcaligenes_faecalis_NBIB_017__.RAST.CDS.2221 or Alcaligenes_faecalis_NBIB_017__.RAST.CDS.542

104. 3-hydroxyacyl-CoA dehydrogenase (2-Methylacetoacetyl-CoA), EC 1.1.1.35
   (2S,3S)-3-hydroxy-2-methylbutanoyl-CoA(4-) + Nicotinamide adenine dinucleotide <=> 2-methylacetoacetyl-CoA(4-) + proton + Nicotinamide adenine dinucleotide - reduced  (cytosol)
   Genes: (Alcaligenes_faecalis_NBIB_017__.RAST.CDS.2002 or Alcaligenes_faecalis_NBIB_017__.RAST.CDS.1078 or Alcaligenes_faecalis_NBIB_017__.RAST.CDS.2225 or Alcaligenes_faecalis_NBIB_017__.RAST.CDS.851) and unknown gene

105. Fatty-Acid- Coenzyme A Ligase (Tetradecanoate), EC 6.2.1.3
   ATP + Coenzyme A + tetradecanoate (n-C14:0) => AMP + Diphosphate + Tetradecanoyl-CoA (n-C14:0CoA)  (cytosol)
   Genes: Alcaligenes_faecalis_NBIB_017__.RAST.CDS.1082 or Alcaligenes_faecalis_NBIB_017__.RAST.CDS.3439 or Alcaligenes_faecalis_NBIB_017__.RAST.CDS.367 or Alcaligenes_faecalis_NBIB_017__.RAST.CDS.2950 or Alcaligenes_faecalis_NBIB_017__.RAST.CDS.1459 or Alcaligenes_faecalis_NBIB_017__.RAST.CDS.1236 or Alcaligenes_faecalis_NBIB_017__.RAST.CDS.2926 or Alcaligenes_faecalis_NBIB_017__.RAST.CDS.3403

106. C160 Fatty Acid Activation, EC 6.2.1.3
   ATP + Coenzyme A + Hexadecanoate (n-C16:0) => AMP + Palmitoyl-CoA (n-C16:0CoA) + Diphosphate  (cytosol)
   Genes: Alcaligenes_faecalis_NBIB_017__.RAST.CDS.1459 or Alcaligenes_faecalis_NBIB_017__.RAST.CDS.1236 or Alcaligenes_faecalis_NBIB_017__.RAST.CDS.2926 or Alcaligenes_faecalis_NBIB_017__.RAST.CDS.3403 or Alcaligenes_faecalis_NBIB_017__.RAST.CDS.2950 or Alcaligenes_faecalis_NBIB_017__.RAST.CDS.1082 or Alcaligenes_faecalis_NBIB_017__.RAST.CDS.3439 or Alcaligenes_faecalis_NBIB_017__.RAST.CDS.367

107. Fatty-Acid- Coenzyme A Ligase (Hexadecenoate)
   ATP + Coenzyme A + Hexadecenoate (n-C16:1) <=> AMP + Hexadecenoyl-CoA (n-C16:1CoA) + Diphosphate  (cytosol)
   Genes: Alcaligenes_faecalis_NBIB_017__.RAST.CDS.2950 or Alcaligenes_faecalis_NBIB_017__.RAST.CDS.3439 or Alcaligenes_faecalis_NBIB_017__.RAST.CDS.367 or Alcaligenes_faecalis_NBIB_017__.RAST.CDS.1082 or Alcaligenes_faecalis_NBIB_017__.RAST.CDS.1236 or Alcaligenes_faecalis_NBIB_017__.RAST.CDS.3403 or Alcaligenes_faecalis_NBIB_017__.RAST.CDS.2926 or Alcaligenes_faecalis_NBIB_017__.RAST.CDS.1459

108. C180 Fatty Acid Activation, EC 6.2.1.3
   ATP + Coenzyme A + octadecanoate (n-C18:0) => AMP + Diphosphate + Stearoyl-CoA (n-C18:0CoA)  (cytosol)
   Genes: Alcaligenes_faecalis_NBIB_017__.RAST.CDS.1236 or Alcaligenes_faecalis_NBIB_017__.RAST.CDS.3403 or Alcaligenes_faecalis_NBIB_017__.RAST.CDS.2926 or Alcaligenes_faecalis_NBIB_017__.RAST.CDS.1459 or Alcaligenes_faecalis_NBIB_017__.RAST.CDS.3439 or Alcaligenes_faecalis_NBIB_017__.RAST.CDS.367 or Alcaligenes_faecalis_NBIB_017__.RAST.CDS.1082 or Alcaligenes_faecalis_NBIB_017__.RAST.CDS.2950

109. C181 Fatty Acid Activation, EC 6.2.1.3
   ATP + Coenzyme A + octadecenoate (n-C18:1) => AMP + Octadecenoyl-CoA (n-C18:1CoA) + Diphosphate  (cytosol)
   Genes: Alcaligenes_faecalis_NBIB_017__.RAST.CDS.1459 or Alcaligenes_faecalis_NBIB_017__.RAST.CDS.1236 or Alcaligenes_faecalis_NBIB_017__.RAST.CDS.2926 or Alcaligenes_faecalis_NBIB_017__.RAST.CDS.3403 or Alcaligenes_faecalis_NBIB_017__.RAST.CDS.1082 or Alcaligenes_faecalis_NBIB_017__.RAST.CDS.3439 or Alcaligenes_faecalis_NBIB_017__.RAST.CDS.367 or Alcaligenes_faecalis_NBIB_017__.RAST.CDS.2950

110. fatty-acid--CoA ligase (ANTEISO15), EC 6.2.1.3
   ATP + Coenzyme A + Fatty acid (Anteiso-C15:0) <=> fa4coa,Anteiso-C15:0 CoA Anteisopentadecanoyl-CoA + AMP + Diphosphate  (cytosol)
   Genes: Alcaligenes_faecalis_NBIB_017__.RAST.CDS.1236 or Alcaligenes_faecalis_NBIB_017__.RAST.CDS.3403 or Alcaligenes_faecalis_NBIB_017__.RAST.CDS.2926 or Alcaligenes_faecalis_NBIB_017__.RAST.CDS.1459 or Alcaligenes_faecalis_NBIB_017__.RAST.CDS.3439 or Alcaligenes_faecalis_NBIB_017__.RAST.CDS.367 or Alcaligenes_faecalis_NBIB_017__.RAST.CDS.1082 or Alcaligenes_faecalis_NBIB_017__.RAST.CDS.2950

111. fatty-acid--CoA ligase (ANTEISO17), EC 6.2.1.3
   ATP + Coenzyme A + Fatty acid (Anteiso-C17:0) <=> fa12coa,Anteiso-C17:0 CoA Anteisoheptadecanoyl-CoA + AMP + Diphosphate  (cytosol)
   Genes: Alcaligenes_faecalis_NBIB_017__.RAST.CDS.1236 or Alcaligenes_faecalis_NBIB_017__.RAST.CDS.2926 or Alcaligenes_faecalis_NBIB_017__.RAST.CDS.3403 or Alcaligenes_faecalis_NBIB_017__.RAST.CDS.1459 or Alcaligenes_faecalis_NBIB_017__.RAST.CDS.3439 or Alcaligenes_faecalis_NBIB_017__.RAST.CDS.367 or Alcaligenes_faecalis_NBIB_017__.RAST.CDS.1082 or Alcaligenes_faecalis_NBIB_017__.RAST.CDS.2950

112. fatty-acid--CoA ligase (ISO14), EC 6.2.1.3
   ATP + Coenzyme A + Fatty acid (Iso-C14:0) <=> AMP + fa1coa,Iso-C14:0 CoA Isotetradecanoyl-CoA + Diphosphate  (cytosol)
   Genes: Alcaligenes_faecalis_NBIB_017__.RAST.CDS.2950 or Alcaligenes_faecalis_NBIB_017__.RAST.CDS.3439 or Alcaligenes_faecalis_NBIB_017__.RAST.CDS.367 or Alcaligenes_faecalis_NBIB_017__.RAST.CDS.1082 or Alcaligenes_faecalis_NBIB_017__.RAST.CDS.1236 or Alcaligenes_faecalis_NBIB_017__.RAST.CDS.2926 or Alcaligenes_faecalis_NBIB_017__.RAST.CDS.3403 or Alcaligenes_faecalis_NBIB_017__.RAST.CDS.1459

113. fatty-acid--CoA ligase (ISO15), EC 6.2.1.3
   ATP + Coenzyme A + Fatty acid (Iso-C15:0) <=> AMP + fa3coa,Iso-C15:0 CoA Isopentadecanoyl-CoA + Diphosphate  (cytosol)
   Genes: Alcaligenes_faecalis_NBIB_017__.RAST.CDS.2950 or Alcaligenes_faecalis_NBIB_017__.RAST.CDS.367 or Alcaligenes_faecalis_NBIB_017__.RAST.CDS.3439 or Alcaligenes_faecalis_NBIB_017__.RAST.CDS.1082 or Alcaligenes_faecalis_NBIB_017__.RAST.CDS.1236 or Alcaligenes_faecalis_NBIB_017__.RAST.CDS.2926 or Alcaligenes_faecalis_NBIB_017__.RAST.CDS.3403 or Alcaligenes_faecalis_NBIB_017__.RAST.CDS.1459

114. fatty-acid--CoA ligase (ISO16), EC 6.2.1.3
   ATP + Coenzyme A + Fatty acid (iso-C16:0) <=> AMP + fa6coa,Iso-C16:0 CoA Isohexadecanoyl-CoA + Diphosphate  (cytosol)
   Genes: Alcaligenes_faecalis_NBIB_017__.RAST.CDS.1459 or Alcaligenes_faecalis_NBIB_017__.RAST.CDS.1236 or Alcaligenes_faecalis_NBIB_017__.RAST.CDS.3403 or Alcaligenes_faecalis_NBIB_017__.RAST.CDS.2926 or Alcaligenes_faecalis_NBIB_017__.RAST.CDS.1082 or Alcaligenes_faecalis_NBIB_017__.RAST.CDS.3439 or Alcaligenes_faecalis_NBIB_017__.RAST.CDS.367 or Alcaligenes_faecalis_NBIB_017__.RAST.CDS.2950

115. fatty-acid--CoA ligase (ISO17), EC 6.2.1.3
   ATP + Coenzyme A + Fatty acid (Iso-C17:0) <=> AMP + fa11coa, Iso-C17:0 CoA Isoheptadecanoyl-CoA + Diphosphate  (cytosol)
   Genes: Alcaligenes_faecalis_NBIB_017__.RAST.CDS.1236 or Alcaligenes_faecalis_NBIB_017__.RAST.CDS.3403 or Alcaligenes_faecalis_NBIB_017__.RAST.CDS.2926 or Alcaligenes_faecalis_NBIB_017__.RAST.CDS.1459 or Alcaligenes_faecalis_NBIB_017__.RAST.CDS.2950 or Alcaligenes_faecalis_NBIB_017__.RAST.CDS.3439 or Alcaligenes_faecalis_NBIB_017__.RAST.CDS.367 or Alcaligenes_faecalis_NBIB_017__.RAST.CDS.1082

116. 3-hydroxyacyl-CoA dehydrogenase (acetoacetyl-CoA), EC 1.1.1.35
   Acetoacetyl-CoA + proton + Nicotinamide adenine dinucleotide - reduced <=> (S)-3-hydroxybutanoyl-CoA(4-) + Nicotinamide adenine dinucleotide  (cytosol)
   Genes: unknown gene and (Alcaligenes_faecalis_NBIB_017__.RAST.CDS.2002 or Alcaligenes_faecalis_NBIB_017__.RAST.CDS.2225 or Alcaligenes_faecalis_NBIB_017__.RAST.CDS.1078 or Alcaligenes_faecalis_NBIB_017__.RAST.CDS.851)

117. 3-hydroxyacyl-CoA dehydrogenase (3-oxohexanoyl-CoA), EC 1.1.1.35
   3-Oxohexanoyl-CoA + proton + Nicotinamide adenine dinucleotide - reduced <=> (S)-3-Hydroxyhexanoyl-CoA + Nicotinamide adenine dinucleotide  (cytosol)
   Genes: unknown gene and (Alcaligenes_faecalis_NBIB_017__.RAST.CDS.2002 or Alcaligenes_faecalis_NBIB_017__.RAST.CDS.851 or Alcaligenes_faecalis_NBIB_017__.RAST.CDS.1078 or Alcaligenes_faecalis_NBIB_017__.RAST.CDS.2225)

118. 3-hydroxyacyl-CoA dehydrogenase (3-oxooctanoyl-CoA), EC 1.1.1.35
   3-Oxooctanoyl-CoA + proton + Nicotinamide adenine dinucleotide - reduced <=> (S)-3-Hydroxyoctanoyl-CoA + Nicotinamide adenine dinucleotide  (cytosol)
   Genes: (Alcaligenes_faecalis_NBIB_017__.RAST.CDS.2002 or Alcaligenes_faecalis_NBIB_017__.RAST.CDS.851 or Alcaligenes_faecalis_NBIB_017__.RAST.CDS.2225 or Alcaligenes_faecalis_NBIB_017__.RAST.CDS.1078) and unknown gene

119. 3-hydroxyacyl-CoA dehydratase (3-hydroxyoctanoyl-CoA), EC 4.2.1.17
   (S)-3-Hydroxyoctanoyl-CoA <=> Water + trans-Oct-2-enoyl-CoA  (cytosol)
   Genes: Alcaligenes_faecalis_NBIB_017__.RAST.CDS.3301 or Alcaligenes_faecalis_NBIB_017__.RAST.CDS.3306 or Alcaligenes_faecalis_NBIB_017__.RAST.CDS.542 or Alcaligenes_faecalis_NBIB_017__.RAST.CDS.2221 or Alcaligenes_faecalis_NBIB_017__.RAST.CDS.2892 or Alcaligenes_faecalis_NBIB_017__.RAST.CDS.1078 or Alcaligenes_faecalis_NBIB_017__.RAST.CDS.851 or Alcaligenes_faecalis_NBIB_017__.RAST.CDS.368 or Alcaligenes_faecalis_NBIB_017__.RAST.CDS.3435 or Alcaligenes_faecalis_NBIB_017__.RAST.CDS.1259 or Alcaligenes_faecalis_NBIB_017__.RAST.CDS.738

120. 3-hydroxyacyl-CoA dehydrogenase (3-oxodecanoyl-CoA), EC 1.1.1.35
   3-Oxodecanoyl-CoA + proton + Nicotinamide adenine dinucleotide - reduced <=> (S)-3-Hydroxydecanoyl-CoA + Nicotinamide adenine dinucleotide  (cytosol)
   Genes: unknown gene and (Alcaligenes_faecalis_NBIB_017__.RAST.CDS.2002 or Alcaligenes_faecalis_NBIB_017__.RAST.CDS.1078 or Alcaligenes_faecalis_NBIB_017__.RAST.CDS.2225 or Alcaligenes_faecalis_NBIB_017__.RAST.CDS.851)

121. 3-hydroxyacyl-CoA dehydratase (3-hydroxydecanoyl-CoA), EC 4.2.1.17
   (S)-3-Hydroxydecanoyl-CoA <=> trans-Dec-2-enoyl-CoA + Water  (cytosol)
   Genes: Alcaligenes_faecalis_NBIB_017__.RAST.CDS.368 or Alcaligenes_faecalis_NBIB_017__.RAST.CDS.738 or Alcaligenes_faecalis_NBIB_017__.RAST.CDS.3435 or Alcaligenes_faecalis_NBIB_017__.RAST.CDS.1259 or Alcaligenes_faecalis_NBIB_017__.RAST.CDS.851 or Alcaligenes_faecalis_NBIB_017__.RAST.CDS.2892 or Alcaligenes_faecalis_NBIB_017__.RAST.CDS.1078 or Alcaligenes_faecalis_NBIB_017__.RAST.CDS.542 or Alcaligenes_faecalis_NBIB_017__.RAST.CDS.2221 or Alcaligenes_faecalis_NBIB_017__.RAST.CDS.3306 or Alcaligenes_faecalis_NBIB_017__.RAST.CDS.3301

122. 3-hydroxyacyl-CoA dehydrogenase (3-oxododecanoyl-CoA), EC 1.1.1.35
   3-Oxododecanoyl-CoA + proton + Nicotinamide adenine dinucleotide - reduced <=> (S)-3-Hydroxydodecanoyl-CoA + Nicotinamide adenine dinucleotide  (cytosol)
   Genes: unknown gene and (Alcaligenes_faecalis_NBIB_017__.RAST.CDS.1078 or Alcaligenes_faecalis_NBIB_017__.RAST.CDS.2225 or Alcaligenes_faecalis_NBIB_017__.RAST.CDS.851 or Alcaligenes_faecalis_NBIB_017__.RAST.CDS.2002)

123. 3-hydroxyacyl-CoA dehydratase (3-hydroxydodecanoyl-CoA), EC 4.2.1.17
   (S)-3-Hydroxydodecanoyl-CoA <=> trans-Dodec-2-enoyl-CoA + Water  (cytosol)
   Genes: Alcaligenes_faecalis_NBIB_017__.RAST.CDS.368 or Alcaligenes_faecalis_NBIB_017__.RAST.CDS.1259 or Alcaligenes_faecalis_NBIB_017__.RAST.CDS.3435 or Alcaligenes_faecalis_NBIB_017__.RAST.CDS.738 or Alcaligenes_faecalis_NBIB_017__.RAST.CDS.851 or Alcaligenes_faecalis_NBIB_017__.RAST.CDS.1078 or Alcaligenes_faecalis_NBIB_017__.RAST.CDS.2892 or Alcaligenes_faecalis_NBIB_017__.RAST.CDS.542 or Alcaligenes_faecalis_NBIB_017__.RAST.CDS.2221 or Alcaligenes_faecalis_NBIB_017__.RAST.CDS.3306 or Alcaligenes_faecalis_NBIB_017__.RAST.CDS.3301

124. 3-hydroxyacyl-CoA dehydrogenase (3-oxotetradecanoyl-CoA), EC 1.1.1.35
   3-Oxotetradecanoyl-CoA + proton + Nicotinamide adenine dinucleotide - reduced <=> (S)-3-Hydroxytetradecanoyl-CoA + Nicotinamide adenine dinucleotide  (cytosol)
   Genes: (Alcaligenes_faecalis_NBIB_017__.RAST.CDS.2002 or Alcaligenes_faecalis_NBIB_017__.RAST.CDS.851 or Alcaligenes_faecalis_NBIB_017__.RAST.CDS.1078 or Alcaligenes_faecalis_NBIB_017__.RAST.CDS.2225) and unknown gene

125. 3-hydroxyacyl-CoA dehydratase (3-hydroxytetradecanoyl-CoA), EC 4.2.1.17
   (S)-3-Hydroxytetradecanoyl-CoA <=> Water + trans-Tetradec-2-enoyl-CoA  (cytosol)
   Genes: Alcaligenes_faecalis_NBIB_017__.RAST.CDS.851 or Alcaligenes_faecalis_NBIB_017__.RAST.CDS.1078 or Alcaligenes_faecalis_NBIB_017__.RAST.CDS.2892 or Alcaligenes_faecalis_NBIB_017__.RAST.CDS.3435 or Alcaligenes_faecalis_NBIB_017__.RAST.CDS.1259 or Alcaligenes_faecalis_NBIB_017__.RAST.CDS.738 or Alcaligenes_faecalis_NBIB_017__.RAST.CDS.368 or Alcaligenes_faecalis_NBIB_017__.RAST.CDS.3301 or Alcaligenes_faecalis_NBIB_017__.RAST.CDS.2221 or Alcaligenes_faecalis_NBIB_017__.RAST.CDS.542 or Alcaligenes_faecalis_NBIB_017__.RAST.CDS.3306

126. 3-hydroxyacyl-CoA dehydrogenase (3-oxohexadecanoyl-CoA), EC 1.1.1.35
   3-oxopalmitoyl-CoA(4-) + proton + Nicotinamide adenine dinucleotide - reduced <=> (S)-3-Hydroxyhexadecanoyl-CoA + Nicotinamide adenine dinucleotide  (cytosol)
   Genes: unknown gene and (Alcaligenes_faecalis_NBIB_017__.RAST.CDS.2002 or Alcaligenes_faecalis_NBIB_017__.RAST.CDS.851 or Alcaligenes_faecalis_NBIB_017__.RAST.CDS.2225 or Alcaligenes_faecalis_NBIB_017__.RAST.CDS.1078)

127. 3-hydroxyacyl-CoA dehydratase (3-hydroxyhexadecanoyl-CoA), EC 4.2.1.17
   (S)-3-Hydroxyhexadecanoyl-CoA <=> Water + trans-Hexadec-2-enoyl-CoA  (cytosol)
   Genes: Alcaligenes_faecalis_NBIB_017__.RAST.CDS.2221 or Alcaligenes_faecalis_NBIB_017__.RAST.CDS.542 or Alcaligenes_faecalis_NBIB_017__.RAST.CDS.3306 or Alcaligenes_faecalis_NBIB_017__.RAST.CDS.3301 or Alcaligenes_faecalis_NBIB_017__.RAST.CDS.3435 or Alcaligenes_faecalis_NBIB_017__.RAST.CDS.1259 or Alcaligenes_faecalis_NBIB_017__.RAST.CDS.738 or Alcaligenes_faecalis_NBIB_017__.RAST.CDS.368 or Alcaligenes_faecalis_NBIB_017__.RAST.CDS.851 or Alcaligenes_faecalis_NBIB_017__.RAST.CDS.2892 or Alcaligenes_faecalis_NBIB_017__.RAST.CDS.1078

128. 3-hydroxyadipyl-CoA dehydrogenase (NADH), EC 1.1.1.35
   (3S)-3-Hydroxyadipyl-CoA + Nicotinamide adenine dinucleotide => proton + Nicotinamide adenine dinucleotide - reduced + 3-Oxoadipyl-CoA  (cytosol)
   Genes: unknown gene and (Alcaligenes_faecalis_NBIB_017__.RAST.CDS.2002 or Alcaligenes_faecalis_NBIB_017__.RAST.CDS.2225 or Alcaligenes_faecalis_NBIB_017__.RAST.CDS.1078 or Alcaligenes_faecalis_NBIB_017__.RAST.CDS.851)

Subsystem: Fatty acid synthesis